# Cell cycle organisation > DNA replication > preinitiation

Organism: Sorghum bicolor
Source: MapMan bin assignment (PLAZA 5.0)

Cell cycle organisation > DNA replication > preinitiation > origin recognition complex (7):
LOC8057094, LOC8063067, LOC8063513, LOC8071472, LOC8082001, LOC8085915, Sobic.010G067900

Cell cycle organisation > DNA replication > preinitiation > MCM replicative DNA helicase complex (10):
- LOC8056390 (DNA replication licensing factor MCM5)
- LOC8056563 (mini-chromosome maintenance complex-binding protein)
- LOC8066367 (DNA replication licensing factor MCM7)
- LOC8066643 (DNA replication licensing factor MCM6)
- LOC8070451 (cell division cycle protein 123 homolog)
- LOC8075459 (DNA replication licensing factor MCM4)
- LOC8076996 (DNA replication licensing factor MCM3 homolog 3)
- LOC8155437 (DNA replication licensing factor MCM2)
- Sobic.003G009400
- Sobic.006G087500

Cell cycle organisation > DNA replication > preinitiation > helicase auxiliary factor (CDT1) (3):
LOC8079590, LOC8067113, LOC8071312

Cell cycle organisation > DNA replication > preinitiation > helicase loading factor (CDC6) (1):
LOC8058933

Cell cycle organisation > DNA replication > preinitiation > DNA topoisomerase (TOP1) (1):
LOC8076589

Cell cycle organisation > DNA replication > preinitiation > DNA topoisomerase (TOP2) (1):
- LOC8073171 (DNA topoisomerase 2)

Cell cycle organisation > DNA replication > preinitiation > chromatin stabilizing factor (TSK) (1):
LOC8081952

Identifier: 13.2.1
Parent bin: Cell cycle organisation > DNA replication
Child terms with annotated genes: Cell cycle organisation > DNA replication > preinitiation > origin recognition complex (7); Cell cycle organisation > DNA replication > preinitiation > MCM replicative DNA helicase complex (10); Cell cycle organisation > DNA replication > preinitiation > helicase auxiliary factor (CDT1) (3); Cell cycle organisation > DNA replication > preinitiation > helicase loading factor (CDC6) (1); Cell cycle organisation > DNA replication > preinitiation > DNA topoisomerase (TOP1) (1); Cell cycle organisation > DNA replication > preinitiation > DNA topoisomerase (TOP2) (1); Cell cycle organisation > DNA replication > preinitiation > chromatin stabilizing factor (TSK) (1)
